UMP biosynthesis via salvage pathway in Kluyvera cryocrescens

Class: Pyrimidine metabolism. Proteins placed by automatic annotation (unreviewed entries).

Sub-pathway: UMP from uridine
Step 1 of 1: uridine/cytidine kinase (EC 2.7.1.48). Genes: udk (NCTC12993_05490, A0A2X3E8R4)
  uridine + ATP = UMP + ADP + H(+) [RHEA:16825]
  cytidine + ATP = CMP + ADP + H(+) [RHEA:24674]

Sub-pathway: uracil from uridine (phosphorylase route)
Step 1 of 1: uridine phosphorylase (EC 2.4.2.3); pyrimidine-nucleoside phosphorylase (EC 2.4.2.2). Genes: udp (NCTC12993_04107, A0A2X3EFY6)
  uridine + phosphate = alpha-D-ribose 1-phosphate + uracil [RHEA:24388]
